Pathway: Novobiocin biosynthesis - Bifidobacterium angulatum
KEGG pathway bang00401
Organism: Bifidobacterium angulatum (Prokaryotes > Bacteria > Actinomycetota > Bifidobacterium)
Genes are placed on KEGG's reference pathway by orthology. The organism may not use every step.
Class: Metabolism > Biosynthesis of other secondary metabolites

## Reactions
L-Tyrosine <=> 3-(4-Hydroxyphenyl)pyruvate. L-Tyrosine + 2-Oxoglutarate <=> 3-(4-Hydroxyphenyl)pyruvate + L-Glutamate (R00734, EC 2.6.1.1, 2.6.1.9). Catalysed by aspartate aminotransferase: BBAG_0136; histidinol-phosphate aminotransferase: BBAG_0490; aspartate aminotransferase: BBAG_1397.
Prephenate => 3-(4-Hydroxyphenyl)pyruvate. Prephenate + NAD+ <=> 3-(4-Hydroxyphenyl)pyruvate + CO2 + NADH + H+ (R01728, EC 1.3.1.12). Catalysed by prephenate dehydrogenase: BBAG_0582.
